D-alanine biosynthesis in Gemmobacter megaterium

Class: Amino-acid biosynthesis. Proteins placed by automatic annotation (unreviewed entries).

Sub-pathway: D-alanine from L-alanine
Step 1 of 1: alanine racemase (EC 5.1.1.1). Genes: SAMN05421774_10171 (A0A1N7JV48)
  L-alanine = D-alanine [RHEA:20249]
